MapMan bin: Chromatin organisation > nucleosome remodeling > other chromatin remodeling activities > Rad54-like group
Species: Zostera marina
Database: MapMan bin assignment (PLAZA 5.0)
Identifier: 12.4.8.1
Parent bin: Chromatin organisation > nucleosome remodeling > other chromatin remodeling activities
Child terms with annotated genes: Chromatin organisation > nucleosome remodeling > other chromatin remodeling activities > Rad54-like group > chromatin remodeling factor (RAD54) (1); Chromatin organisation > nucleosome remodeling > other chromatin remodeling activities > Rad54-like group > chromatin remodeling factor (ATRX) (1)

Chromatin organisation > nucleosome remodeling > other chromatin remodeling activities > Rad54-like group > chromatin remodeling factor (RAD54) (1):
- Zosma03g35040

Chromatin organisation > nucleosome remodeling > other chromatin remodeling activities > Rad54-like group > chromatin remodeling factor (ATRX) (1):
Zosma03g24490
